Organism: Acinetobacter halotolerans. Proteins placed by automatic annotation (unreviewed entries).

Sub-pathway: L-homoserine from L-aspartate
Step 1 of 3: aspartate kinase (EC 2.7.2.4). Genes: EXE30_10800 (A0A4Q6XH64)
  L-aspartate + ATP = 4-phospho-L-aspartate + ADP [RHEA:23776]
Step 2 of 3: aspartate-semialdehyde dehydrogenase (EC 1.2.1.11). Genes: asd (EXE30_08130, A0A4Q6XB31)
  L-aspartate 4-semialdehyde + phosphate + NADP(+) = 4-phospho-L-aspartate + NADPH + H(+) [RHEA:24284]
Step 3 of 3: homoserine dehydrogenase (EC 1.1.1.3). Genes: EXE30_13825 (A0A4Q6XGQ2)
  L-homoserine + NAD(+) = L-aspartate 4-semialdehyde + NADH + H(+) [RHEA:15757]

Sub-pathway: O-succinyl-L-homoserine from L-homoserine
Step 1 of 1: homoserine O-succinyltransferase (EC 2.3.1.46). Genes: metXS (EXE30_14420, A0A4Q6XF45)
  L-homoserine + succinyl-CoA = O-succinyl-L-homoserine + CoA [RHEA:22008]

Sub-pathway: L-homocysteine from O-succinyl-L-homoserine
Step 1 of 1. Genes: metZ (EXE30_05335, A0A4Q6XK41)
  O-succinyl-L-homoserine + hydrogen sulfide = L-homocysteine + succinate [RHEA:27826]

Sub-pathway: L-methionine from L-homocysteine (MetH route)
Step 1 of 1: methionine synthase (EC 2.1.1.13). Genes: metH (EXE30_02535, A0A4Q6XJ01)
  (6S)-5-methyl-5,6,7,8-tetrahydrofolate + L-homocysteine = (6S)-5,6,7,8-tetrahydrofolate + L-methionine [RHEA:11172]

Pathway: L-methionine biosynthesis via de novo pathway (amino-acid biosynthesis) in Acinetobacter halotolerans.
